# Carbapenem biosynthesis - Leptotrichia trevisanii
KEGG pathway lte00332
Organism: Leptotrichia trevisanii (Prokaryotes > Bacteria > Fusobacteriota > Leptotrichia)
Genes are placed on KEGG's reference pathway by orthology. The organism may not use every step.
Only part of this genome's gene assignments is listed here.
Class: Metabolism > Biosynthesis of other secondary metabolites

Reactions
- L-Glutamate => L-Glutamyl 5-phosphate. ATP + L-Glutamate <=> ADP + L-Glutamyl 5-phosphate (R00239, EC 2.7.2.11). Catalysed by glutamate 5-kinase: JMUB4039_0415.
- L-Glutamyl 5-phosphate => L-Glutamate 5-semialdehyde. L-Glutamate 5-semialdehyde + Orthophosphate + NADP+ <=> L-Glutamyl 5-phosphate + NADPH + H+ (R03313, EC 1.2.1.41). Catalysed by glutamate-5-semialdehyde dehydrogenase: proA (JMUB4039_0418).
